RNA biosynthesis > transcriptional regulation > C2C2 transcription factor superfamily > transcription factor (BBX-DBB)
Marchantia polymorpha, MapMan bin assignment (MapMan store resource 538)

Identifier: 15.5.1.1
Parent bin: RNA biosynthesis > transcriptional regulation > C2C2 transcription factor superfamily

Genes assigned to this bin (2):
- mapoly0064s0079
- mapoly0027s0033
